Cysteine biosynthesis in Yimella cx-51

Genome GCF_017654605.1 (Actinomycetota); 6 of 8 orthologous groups present.

- CysN, Sulfate adenylyltransferase large subunit (COG2895; EC 2.7.7.4): J5M86_RS11945 (WP_188059216.1, 412 aa)
- CysC, Adenylylsulfate kinase (COG0529; EC 2.7.1.25): J5M86_RS11955 (WP_244328342.1, 348 aa)
- CysH, Phosphoadenylyl sulfate (PAPS) reductase (COG0175; EC 1.8.4.8): J5M86_RS05440 (WP_188060202.1, 239 aa), J5M86_RS11950 (WP_244328341.1, 311 aa)
- CysI, Sulfite reductase beta subunit (hemoprotein) (COG0155; EC 1.8.1.2): J5M86_RS05435 (WP_244328498.1, 550 aa)
- CysE, Serine acetyltransferase (COG1045; EC 2.3.1.30): J5M86_RS01095 (WP_188059896.1, 206 aa)
- CysK, Cysteine synthase (COG0031; EC 2.5.1.47): J5M86_RS01090 (WP_188059897.1, 309 aa), J5M86_RS03290 (WP_188059537.1, 458 aa), J5M86_RS10520 (WP_188060399.1, 394 aa)
Not found in this genome: MET3 (COG2046), CysJ (COG0369)
